Organism: Ovis aries

Receptors in cell-cell communication lists:
- LGR4: listed by ConnectomeDB2025; inferred from the human pair; PMID 21693646, 21727895
- LGR5: listed by ConnectomeDB2025; inferred from the human pair; PMID 21693646, 21727895
- LGR6: listed by ConnectomeDB2025; inferred from the human pair; PMID 21727895
- ZNRF3: listed by ConnectomeDB2025; inferred from the human pair; PMID 29769720

Ligand: RSPO2